Organism: Mus musculus (translated from human by orthology)
Evidence: text mining, prediction, high-throughput screens or automatic expansion of pathway diagrams; not curated as such by hand

Text-mined or predicted regulation:
- Transcription factors without a cited paper, each regulates transcription of [this gene product]: Brca1, Nfya, Nfyb, Usf1, Zbtb33 [ENCODE-proximal]; Cebpa, E2f4, Egr1, Ets1, Foxa1, Hnf4a, Stat1, Vdr [PAZAR, DoRothEA confidence D]; E2f1 [ARACNe-GTEx, PAZAR, DoRothEA confidence D]; Fos [ENCODE-proximal, PAZAR, DoRothEA confidence D]; Irf3, Smad5 [ReMap, DoRothEA confidence D]; Mitf [HOCOMOCO, JASPAR, PAZAR, DoRothEA confidence C]

Target: Chaf1a
Identifier: Q9QWF0
Protein name: Chromatin assembly factor 1 subunit A